MapMan bin: Protein translocation > nucleus > nucleocytoplasmic transport > nuclear pore complex (NPC) > outer ring > scaffold nucleoporin (NUP75/85)
Species: Carica papaya
Database: MapMan bin assignment (PLAZA 5.0)
Identifier: 23.5.1.1.1.5
Parent bin: Protein translocation > nucleus > nucleocytoplasmic transport > nuclear pore complex (NPC) > outer ring

Genes assigned to this bin (2):
- Cpa.g.c44012
- Cpa.g.sc2198.1
